Organism: Tripterygium wilfordii
Source: MapMan bin assignment (PLAZA 5.0)

Genes assigned to this bin (4):
TWI12G0411, TWI34G1464, TWI56G0266, TWI63G0936

MapMan bin: Multi-process regulation > pyrophosphate homeostasis > proton-translocating pyrophosphatase (VHP1)
Identifier: 27.6.3
Parent bin: Multi-process regulation > pyrophosphate homeostasis
